Lipid metabolism > lipid degradation > fatty acid degradation > glyoxylate cycle > malate synthase
Aegilops tauschii, MapMan bin assignment (PLAZA 5.0)

Identifier: 5.7.3.6.4
Parent bin: Lipid metabolism > lipid degradation > fatty acid degradation > glyoxylate cycle

Genes assigned to this bin (1):
- AET2Gv20777100
